Pathway: Biosynthesis of ansamycins - Streptomyces profundus
KEGG pathway sprf01051
Organism: Streptomyces profundus (Prokaryotes > Bacteria > Actinomycetota > Streptomyces)
Genes are placed on KEGG's reference pathway by orthology. The organism may not use every step.
Class: Metabolism > Metabolism of terpenoids and polyketides

## Reactions
Aminofructose 6-phosphate => Iminoerythrose 4-phosphate. Aminofructose 6-phosphate + D-Ribose 5-phosphate <=> Iminoerythrose 4-phosphate + Sedoheptulose 7-phosphate (R06590, EC 2.2.1.1). Catalysed by transketolase: tkt (K4G22_04520), K4G22_28895, K4G22_30550.

## Other genes on the map
K4G22_30450: 3-hydroxyacyl-CoA dehydrogenase family protein [K16024]
K4G22_30445: acyl carrier protein [K16025]
K4G22_30440: acyl-CoA/acyl-ACP dehydrogenase [K16026; EC 1.2.99.11]
K4G22_30435: HAD-IIIC family phosphatase [K16027]
